L-arginine biosynthesis in Staphylococcus aureus subsp. aureus NCTC 8325

Class: Amino-acid biosynthesis. Proteins placed by automatic annotation (unreviewed entries).

Sub-pathway: N(2)-acetyl-L-ornithine from L-glutamate
Step 1 of 4: amino-acid N-acetyltransferase (EC 2.3.1.1); glutamate N-acetyltransferase (EC 2.3.1.35). Genes: argJ (SAOUHSC_00148, Q2G1H5)
  L-glutamate + acetyl-CoA = N-acetyl-L-glutamate + CoA + H(+) [RHEA:24292]
  N(2)-acetyl-L-ornithine + L-glutamate = N-acetyl-L-glutamate + L-ornithine [RHEA:15349]

Sub-pathway: carbamoyl phosphate from bicarbonate
Step 1 of 1: carbamoyl-phosphate synthase (glutamine-hydrolyzing) (EC 6.3.5.5). Genes: carA (SAOUHSC_01169, Q2FZ73)
  hydrogencarbonate + L-glutamine + 2 ATP + H2O = carbamoyl phosphate + L-glutamate + 2 ADP + phosphate + 2 H(+) [RHEA:18633]
  L-glutamine + H2O = L-glutamate + NH4(+) [RHEA:15889]

Sub-pathway: L-arginine from L-ornithine and carbamoyl phosphate
Step 1 of 3: ornithine carbamoyltransferase (EC 2.1.3.3). Genes: argF (SAOUHSC_02968, Q2FUX8), argF (SAOUHSC_01128, Q2FZB0)
  carbamoyl phosphate + L-ornithine = L-citrulline + phosphate + H(+) [RHEA:19513]

Not placed at a step:
Other members. Genes: argR (SAOUHSC_02970, Q2FUX5)
